Pathway: Cyanoamino acid metabolism - Pengzhenrongella phosphoraccumulans
KEGG pathway pphp00460
Organism: Pengzhenrongella phosphoraccumulans (Prokaryotes > Bacteria > Actinomycetota > Pengzhenrongella)
Derived from the reference map by orthology, which does not show that the pathway is active here.
Class: Metabolism > Metabolism of other amino acids

[Reactions]
- Dhurrin => (S)-4-Hydroxymandelonitrile. Dhurrin + H2O <=> (S)-4-Hydroxymandelonitrile + beta-D-Glucose (R10035, EC 3.2.1.21). Catalysed by beta-glucosidase: VTA80_01505, VTA80_07980, VTA80_16710, VTA80_17075; beta-glucosidase: VTA80_04400, VTA80_13940.
- Prunasin => Mandelonitrile. Prunasin + H2O <=> Mandelonitrile + D-Glucose (R02558, EC 3.2.1.21). Catalysed by beta-glucosidase: VTA80_01505, VTA80_07980, VTA80_16710, VTA80_17075; beta-glucosidase: VTA80_04400, VTA80_13940.
- Amygdalin => Prunasin. Prunasin + D-Glucose <=> Amygdalin + H2O (R02985, EC 3.2.1.21). Catalysed by beta-glucosidase: VTA80_01505, VTA80_07980, VTA80_16710, VTA80_17075; beta-glucosidase: VTA80_04400, VTA80_13940.
- Lotaustralin => (2R)-2-Hydroxy-2-methylbutanenitrile. Lotaustralin + H2O <=> (2R)-2-Hydroxy-2-methylbutanenitrile + beta-D-Glucose (R10039, EC 3.2.1.21). Catalysed by beta-glucosidase: VTA80_01505, VTA80_07980, VTA80_16710, VTA80_17075; beta-glucosidase: VTA80_04400, VTA80_13940.
- Linamarin => Acetone cyanohydrin. Linamarin + H2O <=> Acetone cyanohydrin + beta-D-Glucose (R10040, EC 3.2.1.21). Catalysed by beta-glucosidase: VTA80_01505, VTA80_07980, VTA80_16710, VTA80_17075; beta-glucosidase: VTA80_04400, VTA80_13940.
